A KEGG organism pathway
Organism: Pelecanus crispus (Dalmatian pelican) (Eukaryotes > Animals > Birds > other Neoaves)
Genes are placed on KEGG's reference pathway by orthology. The organism may not use every step.

Interactions and regulation (reference wiring, genes placed by orthology)
Key: -> activation, -| inhibition, => induced expression, =| repressed expression, --- binding, -+- dissociation, ..> indirect effect, -/- lost interaction, ... state change.
RPTOR --- MTOR
MTOR --- MLST8
the complex of RPTOR + MTOR + MLST8 -| the complex of ULK2 + ATG13 + ATG101 (phosphorylation)
the complex of RPTOR + MTOR + MLST8 -> IGBP1
IGBP1 -> PPP2CB/PPP2CA
PPP2CB/PPP2CA -| the complex of ULK2 + ATG13 + ATG101 (dephosphorylation)
ULK2 -> ATG13
ATG13 --- ATG101
PIK3C3 -> 1-Phosphatidyl-D-myo-inositol (phosphorylation)
ATG16L1 --- ATG5
the complex of ATG16L1 + ATG5 -> GABARAPL2/GABARAPL1 (indirect effect)
the complex of ATG16L1 + ATG5 -> ATG3
ATG3 -> GABARAPL2/GABARAPL1
ATG4A/ATG4C/ATG4B -> GABARAPL2/GABARAPL1
ATG4A/ATG4C/ATG4B -| the complex of GABARAPL2/GABARAPL1 + Phosphatidylethanolamine
ATG7 -> GABARAPL2/GABARAPL1

Genes
RPTOR (104027307): regulatory-associated protein of mTOR [K07204]
MTOR (104034442): serine/threonine-protein kinase mTOR [K07203; EC 2.7.11.1]
MLST8 (104024311): target of rapamycin complex subunit LST8 [K08266]
ULK2 (104034384): serine/threonine-protein kinase ULK2 [K08269; EC 2.7.11.1]
ATG13 (104031449): autophagy-related protein 13 isoform X1 [K08331]
ATG101 (104025964): autophagy-related protein 101 [K19730]
IGBP1 (104023955): immunoglobulin-binding protein 1 [K17606]
PPP2CB (104029367): serine/threonine-protein phosphatase 2A catalytic subunit beta isoform [K04382; EC 3.1.3.16]
PPP2CA (104039131): serine/threonine-protein phosphatase 2A catalytic subunit alpha isoform [K04382; EC 3.1.3.16]
ATG9A (104025096): autophagy-related protein 9A [K17907]
ATG2B (104038461): autophagy-related protein 2 homolog B [K17906]
WIPI2 (104024992): WD repeat domain phosphoinositide-interacting protein 2 [K17908]
WIPI1 (104030512): WD repeat domain phosphoinositide-interacting protein 1 [K17908]
BECN1 (104025595): beclin-1 [K08334]
PIK3C3 (104024398): phosphatidylinositol 3-kinase catalytic subunit type 3 [K00914; EC 2.7.1.137]
ATG5 (104038905): autophagy protein 5 [K08339]
ATG16L1 (104024485): autophagy-related protein 16-1-like [K17890]
ATG7 (104038219): ubiquitin-like modifier-activating enzyme ATG7 [K08337]
ATG3 (104033922): ubiquitin-like-conjugating enzyme ATG3 [K08343]
GABARAPL2 (104026780): gamma-aminobutyric acid receptor-associated protein-like 2 [K08341]
GABARAPL1 (104032083): gamma-aminobutyric acid receptor-associated protein-like 1 [K08341]
ATG4A (104027943): cysteine protease ATG4A [K08342; EC 3.4.22.-]
ATG4C (104032395): cysteine protease ATG4C [K08342; EC 3.4.22.-]
ATG4B (104034177): cysteine protease ATG4B [K08342; EC 3.4.22.-]

The pathway described above: Autophagy - other - Pelecanus crispus (Dalmatian pelican)
KEGG pathway pcri04136
Class: Cellular Processes > Transport and catabolism
